Protein homeostasis > ubiquitin-proteasome system > ubiquitin-fold protein conjugation > RUB/NEDD8 conjugation (neddylation) > RUB ligase E3 activities > RUB ligase E3 protein (RBX1)
Physcomitrium patens, MapMan bin assignment (PLAZA 5.0)

Identifier: 19.2.2.3.4.1
Parent bin: Protein homeostasis > ubiquitin-proteasome system > ubiquitin-fold protein conjugation > RUB/NEDD8 conjugation (neddylation) > RUB ligase E3 activities

Genes assigned to this bin (3):
- LOC112284365 (uncharacterized LOC112284365)
- LOC112288983 (uncharacterized LOC112288983)
- LOC112295784 (RING-box protein 1a)
